Organism: Pigmentiphaga litoralis. Proteins placed by automatic annotation (unreviewed entries).

Sub-pathway: 7,8-diaminononanoate from 8-amino-7-oxononanoate (SAM route)
Step 1 of 1: adenosylmethionine--8-amino-7-oxononanoate transaminase (EC 2.6.1.62). Genes: bioA (FHW18_001309, A0A7Y9IS91)
  (8S)-8-amino-7-oxononanoate + S-adenosyl-L-methionine = S-adenosyl-4-methylsulfanyl-2-oxobutanoate + (7R,8S)-7,8-diammoniononanoate [RHEA:16861]

Sub-pathway: biotin from 7,8-diaminononanoate
Step 1 of 2: dethiobiotin synthase (EC 6.3.3.3). Genes: bioD (FHW18_001303, A0A7Y9IS70)
  (7R,8S)-7,8-diammoniononanoate + CO2 + ATP = (4R,5S)-dethiobiotin + ADP + phosphate + 3 H(+) [RHEA:15805]
Step 2 of 2: biotin synthase (EC 2.8.1.6). Genes: bioB (FHW18_002912, A0A7Y9LP76)
  (4R,5S)-dethiobiotin + (sulfur carrier)-SH + 2 reduced [2Fe-2S]-[ferredoxin] + 2 S-adenosyl-L-methionine = (sulfur carrier)-H + biotin + 2 5'-deoxyadenosine + 2 L-methionine + 2 oxidized [2Fe-2S]-[ferredoxin] [RHEA:22060]

Not placed at a step:
Member: malonyl-[acyl-carrier protein] O-methyltransferase (EC 2.1.1.197). Genes: bioC (FHW18_000933, A0A7Y9LKM0)
  malonyl-[ACP] + S-adenosyl-L-methionine = malonyl-[ACP] methyl ester + S-adenosyl-L-homocysteine [RHEA:17105]

Pathway: biotin biosynthesis (cofactor biosynthesis) in Pigmentiphaga litoralis.
